One subsystem of SRR22360831_bin.6 (ParkinsonLab/Chicken_microbiome), a genome-scale metabolic model of Candidatus Gallimonas intestinigallinarum: 12 reactions and 3 genes.

1. D-Fructose-1,6-bisphosphate 1-phosphohydrolase, EC 3.1.3.11
   H2O + D-fructose-1,6-bisphosphate → Phosphate + D-fructose-6-phosphate  (cytosol)
   Genes: k141_11257_4419_2482

2. D-glucose-6-phosphate aldose-ketose-isomerase, EC 5.3.1.9
   D-glucose-6-phosphate ⇌ D-fructose-6-phosphate  (cytosol)
   Genes: k141_57450_6187_5138

3. beta-D-Glucose 6-phosphate ketol-isomerase, EC 5.3.1.9
   beta-D-Glucose 6-phosphate ⇌ D-fructose-6-phosphate  (cytosol)
   Genes: k141_57450_6187_5138

4. D-fructose-1,6-bisphosphate D-glyceraldehyde-3-phosphate-lyase (glycerone-phosphate-forming), EC 4.1.2.13, 4.1.2.7
   D-fructose-1,6-bisphosphate ⇌ Glycerone-phosphate + Glyceraldehyde3-phosphate  (cytosol)
   Genes: k141_92262_827_15

5. Sedoheptulose 1,7-bisphosphate D-glyceraldehyde-3-phosphate-lyase, EC 4.1.2.13, 4.1.2.7
   Sedoheptulose 1,7-bisphosphate ⇌ Glycerone-phosphate + D-Erythrose4-phosphate  (cytosol)
   Genes: k141_92262_827_15

6. D-Fructose 1-phosphate D-glyceraldehyde-3-phosphate-lyase, EC 4.1.2.13, 4.1.2.7
   D-fructose-1-phosphate ⇌ D-Glyceraldehyde + Glycerone-phosphate  (cytosol)
   Genes: k141_92262_827_15

7. beta-D-fructose-1,6-bisphosphate D-glyceraldehyde-3-phosphate-lyase (glycerone-phosphate-forming), EC 4.1.2.13, 4.1.2.7
   1,6-di-O-phosphonato-beta-D-fructofuranose ⇌ Glycerone-phosphate + Glyceraldehyde3-phosphate  (cytosol)
   Genes: k141_92262_827_15

8. 2-Phospho-D-glycerate 2,3-phosphomutase, EC 5.4.2.12
   2-Phospho-D-glycerate ⇌ 3-Phosphoglycerate  (cytosol)

9. alpha-D-Glucose 6-phosphate ketol-isomerase, EC 5.3.1.9
   D-glucose-6-phosphate ⇌ beta-D-Glucose 6-phosphate  (cytosol)
   Genes: k141_57450_6187_5138

10. alpha-D-Glucose 6-phosphate ketol-isomerase, EC 5.3.1.9
   6-O-phosphonato-alpha-D-glucopyranose ⇌ 6-O-phosphonato-beta-D-fructofuranose  (cytosol)
   Genes: k141_57450_6187_5138

11. beta-D-Fructose 1,6-bisphosphate 1-phosphohydrolase, EC 3.1.3.11
   H2O + 1,6-di-O-phosphonato-beta-D-fructofuranose → Phosphate + 6-O-phosphonato-beta-D-fructofuranose  (cytosol)
   Genes: k141_11257_4419_2482

12. Fructose-bisphosphatase, EC 3.1.3.11
   H2O + 1,6-di-O-phosphonato-beta-D-fructofuranose → Phosphate + D-fructose-6-phosphate  (cytosol)
   Genes: k141_11257_4419_2482

Subsystem: gluconeogenesis I